Inorganic Ion Transport and Metabolism in Peptococcus niger DSM 20475
Subsystem of EMBL GEMs Peptococcus niger DSM 20475, a genome-scale metabolic model of Peptococcus niger DSM 20475. It holds 19 reactions and 9 genes.
The model file names no subsystems; reactions are grouped by the subsystem or pathway that their identifiers have in BiGG, VMH, KEGG or MetaCyc, so a group may be only a fragment of its pathway.

- Cadmium [periplasm] → Cadmium [cytosol]. Cadmium (+2) transport in via permease (no H+), encoded by WP_091791477.1.
- H+ [cytosol] + 2 Chloride [periplasm] → 2 Chloride [cytosol] + H+ [periplasm]. Chloride transport out via proton antiport (2:1) (periplasm), encoded by WP_091791020.1.
- ATP [cytosol] + H2O [cytosol] + Fe-enterobactin [periplasm] → ADP [cytosol] + Fe-enterobactin [cytosol] + H+ [cytosol] + Phosphate [cytosol]. Fe-enterobactin transport via ABC system (periplasm) (EC 3.6.3.34), no gene assigned.
- Flavin adenine dinucleotide reduced + 2 Fe-enterobactin → 2 Enterochelin + Flavin adenine dinucleotide oxidized + 2 Fe2+ + 2 H+ in the cytosol. Fe-enterobactin reduction (Fe(III)-unloading), no gene assigned.
- Enterochelin [periplasm] + H+ [periplasm] → H+ [cytosol] + Enterochelin [extracellular space]. Enterochelin transport (secretion periplasm), no gene assigned.
- H+ [periplasm] + Potassium [periplasm] → H+ [cytosol] + Potassium [cytosol]. Potassium transport in via proton symport (periplasm), encoded by WP_091790895.1.
- ATP [cytosol] + H2O [cytosol] + Magnesium [periplasm] → ADP [cytosol] + H+ [cytosol] + Magnesium [cytosol] + Phosphate [cytosol]. Magnesium (Mg+2) ABC transporter (ubtake, periplasm) (EC 3.6.3.2), encoded by WP_091791198.1 or WP_091791451.1.
- Mn2+ [periplasm] → Mn2+ [cytosol]. Manganese transport in via permease (no H+), encoded by WP_091791477.1.
- Ammonium [periplasm] ⇌ Ammonium [cytosol]. Ammonia reversible transport (periplasm), spontaneous (no gene).
- H+ [periplasm] + Nitrite [periplasm] ⇌ H+ [cytosol] + Nitrite [cytosol]. Nitrite transport in via proton symport, reversible (periplasm), no gene assigned.
- H+ [periplasm] + Phosphate [periplasm] ⇌ H+ [cytosol] + Phosphate [cytosol]. Phosphate reversible transport via symport (periplasm), encoded by WP_091791799.1.
- ATP [cytosol] + H2O [cytosol] + Salmochelin-S4-Fe-III [periplasm] → ADP [cytosol] + H+ [cytosol] + Phosphate [cytosol] + Salmochelin-S4-Fe-III [cytosol]. Salmochelin S4 Fe III transport via ABC system periplasm, no gene assigned.
- Flavin adenine dinucleotide reduced + 2 Salmochelin-S4-Fe-III → Flavin adenine dinucleotide oxidized + 2 Fe2+ + 2 H+ + 2 Salmochelin-S4 in the cytosol. Salmochelin S4 Fe III reduction Fe III unloading, no gene assigned.
- H+ [periplasm] + Salmochelin-S4 [periplasm] → H+ [cytosol] + Salmochelin-S4 [extracellular space]. Salmochelin S4 transport secretion periplasm, no gene assigned.
- H+ [periplasm] + Sulfate [periplasm] → H+ [cytosol] + Sulfate [cytosol]. Sulfate transport in via proton symport (periplasm to cytoplasm), encoded by WP_091791787.1.
- ATP [cytosol] + Cu2+ [cytosol] + H2O [cytosol] → ADP [cytosol] + H+ [cytosol] + Phosphate [cytosol] + Cu2+ [periplasm]. Copper (Cu+2) ABC transporter (periplasm) (EC 3.6.3.4), encoded by WP_091791471.1.
- Cu2+ [periplasm] → Cu2+ [cytosol]. Copper transport in via permease (no H+), encoded by WP_091791477.1.
- ATP [cytosol] + H2O [cytosol] + Zinc [cytosol] → ADP [cytosol] + H+ [cytosol] + Phosphate [cytosol] + Zinc [periplasm]. Zinc (Zn+2) ABC transporter, efflux (periplasm) (EC 3.6.3.5), encoded by WP_091792302.1.
- Zinc [periplasm] → Zinc [cytosol]. Zinc transport in via permease (no H+), encoded by WP_091791477.1.